A KEGG organism pathway
Organism: Citrobacter farmeri (Prokaryotes > Bacteria > Enterobacteria > Citrobacter)
Derived from the reference map by orthology, which does not show that the pathway is active here.

Reactions
  Chorismate <=> Isochorismate (R01717, EC 5.4.4.2). Catalysed by isochorismate synthase: CI104_07330; menaquinone-specific isochorismate synthase: CI104_17465.
  Isochorismate => (2S,3S)-2,3-Dihydro-2,3-dihydroxybenzoate. Isochorismate + H2O <=> (2S,3S)-2,3-Dihydro-2,3-dihydroxybenzoate + Pyruvate (R03037, EC 3.3.2.1). Catalysed by bifunctional isochorismate lyase / aryl carrier protein: CI104_07340.
  (2S,3S)-2,3-Dihydro-2,3-dihydroxybenzoate => 2,3-Dihydroxybenzoate. (2S,3S)-2,3-Dihydro-2,3-dihydroxybenzoate + NAD+ <=> 2,3-Dihydroxybenzoate + NADH + H+ (R01505, EC 1.3.1.28). Catalysed by 2,3-dihydro-2,3-dihydroxybenzoate dehydrogenase: CI104_07345.
  2,3-Dihydroxybenzoate => Enterochelin. 6 ATP + 3 2,3-Dihydroxybenzoate + 3 L-Serine <=> Enterochelin + 6 AMP + 6 Diphosphate (R07644, EC 6.3.2.14). Catalysed by bifunctional isochorismate lyase / aryl carrier protein: CI104_07340; enterobactin synthetase component D / holo-[acyl-carrier protein] synthase: CI104_07270; 2,3-dihydroxybenzoate---[aryl-carrier protein] ligase: entE (CI104_07335); L-serine---[L-seryl-carrier protein] ligase: entF (CI104_07295).

Other genes on the map
  /: holo-[acyl-carrier protein] synthase [EC:6.3.2.14 2.7.8.7]
  CI104_07350: proofreading thioesterase EntH [K24147]

The pathway described above: Biosynthesis of siderophore group nonribosomal peptides - Citrobacter farmeri
KEGG pathway cfar01053
Class: Metabolism > Metabolism of terpenoids and polyketides
